Chorismate biosynthesis in Actinomadura geliboluensis

Class: Metabolic intermediate biosynthesis. Proteins placed by automatic annotation (unreviewed entries).

Sub-pathway: chorismate from D-erythrose 4-phosphate and phosphoenolpyruvate
Step 1 of 7: 3-deoxy-7-phosphoheptulonate synthase (EC 2.5.1.54). Genes: ETD96_28565 (A0A5S4GIV4)
  D-erythrose 4-phosphate + phosphoenolpyruvate + H2O = 7-phospho-2-dehydro-3-deoxy-D-arabino-heptonate + phosphate [RHEA:14717]
Step 2 of 7: 3-dehydroquinate synthase (EC 4.2.3.4). Genes: aroB (ETD96_27155, A0A5S4GKU8)
  7-phospho-2-dehydro-3-deoxy-D-arabino-heptonate = 3-dehydroquinate + phosphate [RHEA:21968]
Step 3 of 7: 3-dehydroquinate dehydratase (EC 4.2.1.10). Genes: aroQ (ETD96_27160, A0A5S4GKM8)
  3-dehydroquinate = 3-dehydroshikimate + H2O [RHEA:21096]
Step 5 of 7: shikimate kinase (EC 2.7.1.71). Genes: aroK (ETD96_27150, A0A5S4GKM0)
  shikimate + ATP = 3-phosphoshikimate + ADP + H(+) [RHEA:13121]
Step 7 of 7: chorismate synthase (EC 4.2.3.5). Genes: aroC (ETD96_27145, A0A5S4GKP2)
  5-O-(1-carboxyvinyl)-3-phosphoshikimate = chorismate + phosphate [RHEA:21020]
